Organism: Kytococcus aerolatus. Proteins placed by automatic annotation (unreviewed entries).

Member: molybdopterin molybdotransferase (EC 2.10.1.1). Genes: SAMN05445756_0667 (A0A212T939)
  adenylyl-molybdopterin + molybdate = Mo-molybdopterin + AMP + H(+) [RHEA:35047]
Member: GTP 3',8-cyclase (EC 4.1.99.22). Genes: moaA (SAMN05445756_0670, A0A212T934)
  GTP + AH2 + S-adenosyl-L-methionine = (8S)-3',8-cyclo-7,8-dihydroguanosine 5'-triphosphate + 5'-deoxyadenosine + L-methionine + A + H(+) [RHEA:49576]
Other members. Genes: SAMN05445756_0668 (A0A212T8C9), SAMN05445756_0669 (A0A212T8Z7)

Pathway: molybdopterin biosynthesis (cofactor biosynthesis) in Kytococcus aerolatus.
